Starch biosynthesis

Organism: Cynara cardunculus var. scolymus
Source: Plant Reactome R-CCD-1119477; GO: starch biosynthetic process (GO:0019252)

Inferred computationally, by protein orthology, from the curated rice pathway; names of forms and residue numbers follow that pathway's proteins.

Part of: Carbohydrate metabolism; Regulatory network of nutrient accumulation; Root gravitropism

Steps, following the curated links (steps without a link are placed after those that make their inputs):

1. Glucose-6-phosphate isomerase
Fru(6)P -> G6P
Takes place in: cytosol
Where:
  Fru(6)P = beta-D-fructofuranose 6-phosphate(2-)
  G6P = alpha-D-glucose 6-phosphate(2-)

2. Glucose-6-phosphate/phosphate transport
G6P [cytosol] -> G6P [amyloplast]
Enzyme or catalyst: Homologues of OsGPT1 [amyloplast], glucose-6-phosphate transmembrane transporter activity
Where:
  Homologues of OsGPT1 = any of Ccrd_019438, Ccrd_000500, Ccrd_022639

3. Phosphoglucomutase
G6P -> G1P
Takes place in: cytosol
Enzyme or catalyst: phosphoglucomutase, phosphoglucomutase activity (EC 5.4.2.2)
Where:
  G1P = alpha-D-glucose 1-phosphate(2-)
  phosphoglucomutase = any of Homologues of phosphoglucomutase, Ccrd_026695
  Homologues of phosphoglucomutase = any of Ccrd_016224, Ccrd_000219
Follows, from another pathway: UTP--glucose-1-phosphate uridylyltransferase (in Galactose degradation II)
Leads to: step 8, step 4
Leads on, in another pathway, to: UTP--glucose-1-phosphate uridylyltransferase (in Galactose degradation II); alpha-D-glucose 6-phosphate <=> fructose-6-phosphate [cytosol] (in Cytosolic glycolysis); UTP--glucose-1-phosphate uridylyltransferase (in Sucrose biosynthesis)

4. Glucose-1-phosphate adenylyltransferase (amyloplast)
G1P + ATP + H+ -> PPi + ADP-alpha-D-glucose
Takes place in: amyloplast
Enzyme or catalyst: AGPase-amyloplast-located, glucose-1-phosphate adenylyltransferase activity (EC 2.7.7.27)
Where:
  ADP-alpha-D-glucose = ADP alpha-D-glucoside
  AGPase-amyloplast-located = complex of 2 Ccrd_026453, 2 AGPL
  AGPL = any of Ccrd_020183, Homologues of AGPL3
  Homologues of AGPL3 = any of Ccrd_022412, Ccrd_019723

5. Starch synthase (amyloplast)
ADP-alpha-D-glucose + (1,4-alpha-glycosyl)n -> (1,4-alpha-glycosyl)n + ADP + H+
Takes place in: amyloplast
Enzyme or catalyst: soluble Starch Synthase (SSs), alpha-1,4-glucan glucosyltransferase (ADP-glucose donor) activity (EC 2.4.1.21)
Where:
  (1,4-alpha-glycosyl)n = (1->4)-alpha-D-glucan
  soluble Starch Synthase (SSs) = any of Homologues of soluble Starch Synthase (SSIII-1), Homologues of soluble Starch Synthase (SSII-1), Ccrd_008656, Homologues of soluble Starch Synthase I (SS1), soluble Starch Synthase (SSIIIA/SSIII-2) (Ccrd_001159)
  Homologues of soluble Starch Synthase (SSIII-1) = any of Ccrd_001159, Ccrd_020644
  Homologues of soluble Starch Synthase (SSII-1) = any of Ccrd_012515, Ccrd_005261
  Homologues of soluble Starch Synthase I (SS1) = any of Ccrd_011379, Ccrd_014040
Leads to: step 6

6. Amylopectin formation is catalyzed by the starch branching enzyme (SBE), starch de-branching (DBE) enzymes/Isoamylase (ISA), and pullulanase.
(1,4-alpha-glycosyl)n -> amylopectin
Takes place in: amyloplast
Enzyme or catalyst: SBE and DBE enzymes, 1,4-alpha-glucan branching enzyme activity (EC 2.4.1.18)
Where:
  SBE and DBE enzymes = any of Ccrd_003341, Ccrd_019425, SBE1 (Ccrd_016518), ISA2 (Ccrd_003524), ISA3 (Ccrd_014812), Ccrd_011934

7. Amylose biosynthesis by Granule-Bound Starch Synthase (GBSS)
ADP-alpha-D-glucose + (1,4-alpha-glycosyl)n -> amylose + ADP + H+
Takes place in: amyloplast
Enzyme or catalyst: granule-bound Starch Synthase (GBSS), alpha-1,4-glucan glucosyltransferase (ADP-glucose donor) activity (EC 2.4.1.21)
Where:
  granule-bound Starch Synthase (GBSS) = any of granule-bound starch synthase 1 (GBSSI, or Waxy) (Ccrd_025454), Ccrd_025454

8. ADP-glucose pyrophosphorylase (AGPase)
G1P + H+ + ATP -> ADP-D-glucose + PPi
Takes place in: cytosol
Enzyme or catalyst: AGPase-cytosolic, glucose-1-phosphate adenylyltransferase activity (EC 2.7.7.27)
Where:
  ADP-D-glucose = ADP alpha-D-glucoside
  AGPase-cytosolic = complex of 2 Homologues of AGPL2, 2 Ccrd_026453
  Homologues of AGPL2 = any of Ccrd_022412, Ccrd_019723

9. Phosphoglucomutase (plastid stroma)
G6P -> G1P
Takes place in: amyloplast
Enzyme or catalyst: phosphoglucomutase, phosphoglucomutase activity (EC 5.4.2.2)
Follows, from another pathway: UTP--glucose-1-phosphate uridylyltransferase (in Galactose degradation II)

Participating genes (26): Ccrd_000219, Ccrd_000500, Ccrd_001159, Ccrd_001675, Ccrd_003341, Ccrd_003524, Ccrd_005261, Ccrd_008656, Ccrd_011379, Ccrd_011896, Ccrd_011934, Ccrd_012515, Ccrd_014040, Ccrd_014812, Ccrd_016224, Ccrd_016518, Ccrd_019425, Ccrd_019438, Ccrd_019723, Ccrd_020183, Ccrd_020644, Ccrd_022412, Ccrd_022639, Ccrd_025454, Ccrd_026453, Ccrd_026695